Pathway: Thiamine metabolism - Candidatus Mycoplasma haematolamae
KEGG pathway mhl00730
Organism: Candidatus Mycoplasma haematolamae (Prokaryotes > Bacteria > Mycoplasmatota > Mycoplasma)
Genes are placed on KEGG's reference pathway by orthology. The organism may not use every step.
Only part of this genome's gene assignments is listed here.
Class: Metabolism > Metabolism of cofactors and vitamins

Reactions
Thiamin diphosphate => Thiamin triphosphate. Thiamin diphosphate + ADP <=> Thiamin triphosphate + AMP (R11319, EC 2.7.4.3). Catalysed by adenylate kinase: adk (MHLP_02615).
